Protein biosynthesis > ribosome biogenesis > small ribosomal subunit (SSU) > SSU processome > pre-40S ribosomal subunit nuclear assembly > assembly factor (Rrp9/YAO1)
Musa acuminata, MapMan bin assignment (PLAZA 5.0)

Identifier: 17.1.3.2.1.8
Parent bin: Protein biosynthesis > ribosome biogenesis > small ribosomal subunit (SSU) > SSU processome > pre-40S ribosomal subunit nuclear assembly

Genes assigned to this bin (2):
- Ma08_g02860
- Ma10_g09480
